Pyruvate oxidation in Candidatus Lokiarchaeum ossiferum

Genome GCA_025839675.1 (Asgardarchaeota); 6 of 10 orthologous groups present.

- AceF, Pyruvate/2-oxoglutarate dehydrogenase complex, dihydrolipoamide acyltransferase (E2) component (COG0508; EC 2.3.1.12): NEF87_000799 (UYP44514.1, 277 aa), NEF87_001717 (UYP45432.1, 310 aa), NEF87_003333 (UYP47048.1, 275 aa), NEF87_004094 (UYP47809.1, 264 aa)
  N(6)-[(R)-dihydrolipoyl]-L-lysyl-[protein] + acetyl-CoA = N(6)-[(R)-S(8)-acetyldihydrolipoyl]-L-lysyl-[protein] + CoA
- PorA, Pyruvate:ferredoxin oxidoreductase or related 2-oxoacid:ferredoxin oxidoreductase, alpha subunit (COG0674; EC 1.2.7.1): NEF87_000314 (UYP44029.1, 571 aa), NEF87_002289 (UYP46004.1, 417 aa), NEF87_002421 (UYP46136.1, 430 aa), NEF87_002874 (UYP46589.1, 407 aa)
  2 oxidized [2Fe-2S]-[ferredoxin] + pyruvate + CoA = 2 reduced [2Fe-2S]-[ferredoxin] + acetyl-CoA + CO2 + H(+)
- PorB, Pyruvate:ferredoxin oxidoreductase or related 2-oxoacid:ferredoxin oxidoreductase, beta subunit (COG1013; EC 1.2.7.1): NEF87_000313 (UYP44028.1, 288 aa), NEF87_002288 (UYP46003.1, 307 aa), NEF87_002422 (UYP46137.1, 312 aa), NEF87_002873 (UYP46588.1, 369 aa)
  2 oxidized [2Fe-2S]-[ferredoxin] + pyruvate + CoA = 2 reduced [2Fe-2S]-[ferredoxin] + acetyl-CoA + CO2 + H(+)
- PorG, Pyruvate:ferredoxin oxidoreductase or related 2-oxoacid:ferredoxin oxidoreductase, gamma subunit (COG1014; EC 1.2.7.1): NEF87_000314 (UYP44029.1, 571 aa), NEF87_000734 (UYP44449.1, 201 aa), NEF87_002291 (UYP46006.1, 195 aa), NEF87_002419 (UYP46134.1, 227 aa), NEF87_002875 (UYP46590.1, 326 aa), NEF87_004745 (UYP48460.1, 193 aa), NEF87_005011 (UYP48726.1, 205 aa)
  2 oxidized [2Fe-2S]-[ferredoxin] + pyruvate + CoA = 2 reduced [2Fe-2S]-[ferredoxin] + acetyl-CoA + CO2 + H(+)
- PorD, Pyruvate:ferredoxin oxidoreductase or related 2-oxoacid:ferredoxin oxidoreductase, delta subunit (COG1144; EC 1.2.7.1): NEF87_002290 (UYP46005.1, 111 aa), NEF87_002420 (UYP46135.1, 112 aa), NEF87_002875 (UYP46590.1, 326 aa)
  2 oxidized [2Fe-2S]-[ferredoxin] + pyruvate + CoA = 2 reduced [2Fe-2S]-[ferredoxin] + acetyl-CoA + CO2 + H(+)
- PflD, Pyruvate-formate lyase (COG1882; EC 2.3.1.54): NEF87_000394 (UYP44109.1, 842 aa), NEF87_002435 (UYP46150.1, 787 aa)
  formate + acetyl-CoA = pyruvate + CoA
Not found in this genome: AcoB (COG0022), AcoA (COG1071), AceE (COG2609), PDC1 (COG3961)
